A KEGG organism pathway
Organism: Polaribacter sejongensis (Prokaryotes > Bacteria > Bacteroidota > Polaribacter)
Derived from the reference map by orthology, which does not show that the pathway is active here.

Reactions
di-trans,poly-cis-Undecaprenyl diphosphate => di-trans,poly-cis-Undecaprenyl phosphate. di-trans,poly-cis-Undecaprenyl diphosphate + H2O <=> di-trans,poly-cis-Undecaprenyl phosphate + Orthophosphate (R05627, EC 3.6.1.27). Catalysed by undecaprenyl-diphosphatase: NQP51_13455; undecaprenyl-diphosphatase: NQP51_04040.
N-Acetyl-alpha-D-glucosaminyl-diphospho-ditrans,octacis-undecaprenol + UDP-N-acetyl-D-mannosamine => N-Acetyl-beta-D-mannosaminyl-(1->4)-N-acetyl-alpha-D-glucosaminyl-diphospho-ditrans,octacis-undecaprenol. UDP-N-acetyl-D-mannosamine + N-Acetyl-alpha-D-glucosaminyl-diphospho-ditrans,octacis-undecaprenol <=> N-Acetyl-beta-D-mannosaminyl-(1->4)-N-acetyl-alpha-D-glucosaminyl-diphospho-ditrans,octacis-undecaprenol + UDP (R06129, EC 2.4.1.187). Catalysed by N-acetylglucosaminyldiphosphoundecaprenol N-acetyl-beta-D-mannosaminyltransferase: NQP51_03215.

Name of this pathway: Teichoic acid biosynthesis - Polaribacter sejongensis
KEGG pathway pun00552
Class: Metabolism > Glycan biosynthesis and metabolism
